Exchange and demand reactions in unclassified Clostridiales 5 (metagenomic species pangenome msp_0631)
Subsystem of Gut microbiome atlas model msp_0631, a genome-scale metabolic model of unclassified Clostridiales 5 (metagenomic species pangenome msp_0631). It holds 137 reactions.

Boundary reactions, boundary, both ways: Cl-; Cu2+; Mg; Ca2+; H2O; H2; Fe2+; fe3; L-Alanine; L-Arginine; L-Asparagine; L-Aspartate; L-Cysteine; L-Glutamate; L-Glutamine; L-Histidine; L-Isoleucine; L-Leucine; L-Lysine; L-Methionine; L-Phenylalanine; L-Threonine; L-Tryptophan; L-Tyrosine; L-Valine; Glycine; L-Proline; Mn2+; Co2+; Folate; H+; Zn2+; L-Serine.
Boundary reactions, boundary, closed by default: Sulfate; O2; H2S; Allantoin; Amylotriose; BIOT; Cytidine; Cytosine; D-Alanine; Deoxyguanosine; Deoxyinosine; Deoxyuridine; D-Serine; Glycerol; GSH; Guanine; Homocysteine; L-Inositol; Ornithine; PPi; XAN; 5'-Deoxyadenosine; BET; Calomide; Cbl; Citrate; Cys-Gly; Dulcose; Glycolaldehyde; Maltohexaose; Methanol; N-Acetyl-D-glucosamine; PM; Putrescine; Sorbitol; Spermidine; Thiamin; TRHL; Oxidized glutathione; Adenine; Nicotinamide; 4-Hydroxybenzoate; D-Glutamate; N-Acetyl-D-mannosamine; Siroheme; Menaquinone 7; 2-Demethylmenaquinone 8; Menaquinone 8; Ubiquinone-8; Neu5Ac; Nicotinamide ribonucleotide; 1,2-Diacyl-sn-glycerol dioctadecanoyl; L-Fucose; Arabinan; Amylose; Melitose; H2O2; NO; Sulfite.
Boundary reactions, boundary, leaves the system: NH3; Biomass; Butyrate; D-Lactate; Ethanol; Formate; L-Lactate; Propionate; CO2; Acetate; Succinate; (S,S)-2,3-Butanediol; BDOH; Acetaldehyde; Choline; Acetoacetate; Formaldehyde; Fumarate; Isovaleric acid.
Boundary reactions, boundary, enters the system: Nitrite; Phosphate; D-Glucose; Adenosine; AMP; Deoxyadenosine; Deoxycytidine; D-Ribose; Heme; HYXN; Inosine; LACT; L-Arabinose; Maltose; Niacin; Pyridoxal; Riboflavin; Sucrose; Uracil; Uridine; PAN; D-Fructose; D-Mannose; beta D-Galactose; Starch; Melibiose.